Regulon: AALP_AA3G026600 targets
Species: Arabis alpina
Database: PlantRegMap
Method: promoter scan with the factor's binding motif, no further support

Genes with the motif in their promoter (523):
AALP_AAs65815U000100 AALP_AAs42262U000400 AALP_AA6G189400 AALP_AA4G080200 AALP_AA3G114300 AALP_AAs46602U000100 AALP_AA7G175600 AALP_AA4G180400 AALP_AAs53917U000100 AALP_AAs71746U000300 AALP_AA6G196100 AALP_AA6G011600 AALP_AA7G256600 AALP_AA6G157000 AALP_AA1G292100 AALP_AA6G066300 AALP_AA4G004000 AALP_AA8G465100 AALP_AA8G315000 AALP_AA8G335200 AALP_AA1G326200 AALP_AA8G317800 AALP_AA8G005000 AALP_AA1G301300 AALP_AA3G094800
AALP_AA6G300300 AALP_AA2G133200 AALP_AA3G259000 AALP_AAs58904U000500 AALP_AA7G252900 AALP_AA2G005800 AALP_AA7G030400 AALP_AA6G010100 AALP_AA5G170100 AALP_AA3G255200 AALP_AA7G124800 AALP_AA3G280800 AALP_AA8G367100 AALP_AA8G129600 AALP_AA6G042700 AALP_AA3G363500 AALP_AAs40498U001000 AALP_AA7G207700 AALP_AA5G093200 AALP_AA1G279000 AALP_AA5G252100 AALP_AAs50029U000100 AALP_AA7G180600 AALP_AA7G119000 AALP_AA7G180500
AALP_AA4G207100 AALP_AA8G070100 AALP_AA8G487800 AALP_AA3G082800 AALP_AAs42246U000100 AALP_AA7G141000 AALP_AA8G089400 AALP_AA4G129600 AALP_AA4G070100 AALP_AA6G201500 AALP_AA5G154600 AALP_AA5G106300 AALP_AA6G082800 AALP_AA5G038700 AALP_AA7G141100 AALP_AA8G018000 AALP_AAs65482U000100 AALP_AA5G077600 AALP_AA2G260400 AALP_AA5G209200 AALP_AAs51321U000300 AALP_AA7G071500 AALP_AA1G099500 AALP_AA7G061800 AALP_AA3G087900
AALP_AA3G225300 AALP_AA2G053900 AALP_AA8G286300 AALP_AA3G203900 AALP_AA5G098400 AALP_AA4G061400 AALP_AA1G071600 AALP_AA2G201600 AALP_AA6G027200 AALP_AA2G070000 AALP_AA2G110000 AALP_AA5G085300 AALP_AA5G233700 AALP_AA1G220100 AALP_AA8G325500 AALP_AA6G328600 AALP_AA1G196200 AALP_AA5G240800 AALP_AA6G335500 AALP_AA8G164700 AALP_AA6G311900 AALP_AA7G024000 AALP_AA7G217400 AALP_AA6G064100 AALP_AA1G193400
AALP_AA6G183900 AALP_AA6G069700 AALP_AA5G224200 AALP_AA3G178000 AALP_AA2G141600 AALP_AA4G127000 AALP_AA5G270200 AALP_AA6G083600 AALP_AA5G048900 AALP_AA8G161400 AALP_AA5G001700 AALP_AA8G170200 AALP_AA6G082600 AALP_AAs52313U000100 AALP_AA8G078500 AALP_AA6G202500 AALP_AA1G314100 AALP_AA6G006400 AALP_AA8G389100 AALP_AA6G069300 AALP_AA3G374000 AALP_AA4G098300 AALP_AA8G165200 AALP_AA1G086000 AALP_AAs66509U000300
AALP_AA4G147800 AALP_AA8G176100 AALP_AA8G276600 AALP_AA6G004200 AALP_AA6G298900 AALP_AA6G066100 AALP_AA1G130800 AALP_AA2G030300 AALP_AA7G204900 AALP_AA3G298100 AALP_AA3G037500 AALP_AA4G096000 AALP_AA2G082500 AALP_AA3G061700 AALP_AA8G088900 AALP_AA1G334600 AALP_AA3G036000 AALP_AA8G229500 AALP_AAs69873U000100 AALP_AA4G152700 AALP_AA5G074200 AALP_AA2G070500 AALP_AA7G123100 AALP_AA1G200400 AALP_AA6G297200
AALP_AA7G046700 AALP_AA5G129600 AALP_AA5G028400 AALP_AA2G057900 AALP_AA8G163600 AALP_AA3G178100 AALP_AA7G002100 AALP_AA4G053000 AALP_AA6G126300 AALP_AA1G065200 AALP_AAs62283U000300 AALP_AA4G158000 AALP_AA3G231100 AALP_AA6G065100 AALP_AA5G182900 AALP_AA3G321600 AALP_AA3G268600 AALP_AA3G099300 AALP_AA4G147200 AALP_AA5G259200 AALP_AA6G179100 AALP_AA8G242500 AALP_AA7G225200 AALP_AA3G040300 AALP_AA7G116800
AALP_AAs71535U000200 AALP_AA8G057600 AALP_AA3G307100 AALP_AA4G269400 AALP_AA2G244100 AALP_AA4G222500 AALP_AA3G361900 AALP_AA7G259900 AALP_AA2G261700 AALP_AA5G084600 AALP_AA2G201400 AALP_AA1G155400 AALP_AAs60890U000400 AALP_AA5G047500 AALP_AA2G063900 AALP_AA5G101600 AALP_AA4G176400 AALP_AAs59482U000400 AALP_AA8G100100 AALP_AA3G065500 AALP_AA7G207900 AALP_AA3G255800 AALP_AA3G347200 AALP_AA1G310900 AALP_AA7G026600
AALP_AA3G078800 AALP_AA6G141700 AALP_AA8G481300 AALP_AA8G324100 AALP_AAs49011U000100 AALP_AA1G069800 AALP_AA2G076100 AALP_AA1G206200 AALP_AA8G041100 AALP_AA4G080700 AALP_AA8G325600 AALP_AA6G010000 AALP_AA3G078700 AALP_AA3G117100 AALP_AA8G350000 AALP_AA5G054300 AALP_AA5G019100 AALP_AA2G047600 AALP_AAs44563U000200 AALP_AA3G281800 AALP_AA3G073600 AALP_AA3G186600 AALP_AA2G166000 AALP_AA3G255300 AALP_AA8G503200
AALP_AA6G009300 AALP_AAs55477U000100 AALP_AA5G202600 AALP_AA7G019900 AALP_AA5G208300 AALP_AA1G013300 AALP_AA8G273200 AALP_AA3G128400 AALP_AA4G108700 AALP_AA1G022600 AALP_AA3G145000 AALP_AA4G260400 AALP_AA5G208500 AALP_AA2G143900 AALP_AA1G317500 AALP_AA1G333800 AALP_AA2G143800 AALP_AA4G121700 AALP_AA5G069200 AALP_AA7G082600 AALP_AA3G264500 AALP_AAs61898U000200 AALP_AA1G293900 AALP_AAs67094U000100 AALP_AA7G234500
AALP_AA7G007700 AALP_AAs73797U000300 AALP_AAs71510U000100 AALP_AA1G040300 AALP_AA1G311700 AALP_AA3G061900 AALP_AA7G154300 AALP_AA6G095000 AALP_AA3G094400 AALP_AA5G291600 AALP_AA5G240200 AALP_AAs40209U000500 AALP_AA1G037400 AALP_AA8G351000 AALP_AAs49647U000100 AALP_AA1G075700 AALP_AA5G271800 AALP_AA2G209800 AALP_AA3G256300 AALP_AA4G119100 AALP_AA7G054100 AALP_AA5G022200 AALP_AA4G248500 AALP_AAs61551U000500 AALP_AA6G066200
AALP_AA3G111800 AALP_AA6G062700 AALP_AA8G422100 AALP_AA2G045900 AALP_AA6G045800 AALP_AA3G041600 AALP_AA2G003300 AALP_AA6G335200 AALP_AA5G119400 AALP_AA6G312600 AALP_AA6G116700 AALP_AA7G115600 AALP_AA1G038400 AALP_AA5G042300 AALP_AA3G282200 AALP_AA7G154400 AALP_AA5G100700 AALP_AA8G276200 AALP_AA5G032200 AALP_AA2G229200 AALP_AA3G260000 AALP_AA6G268000 AALP_AA6G053400 AALP_AAs50902U000500 AALP_AAs70636U000200
AALP_AAs73464U000100 AALP_AA6G180800 AALP_AA5G151700 AALP_AA2G108800 AALP_AA4G048600 AALP_AA5G260000 AALP_AA5G198400 AALP_AA8G151300 AALP_AA5G226300 AALP_AA3G215800 AALP_AA2G035800 AALP_AA2G135200 AALP_AAs73144U000100 AALP_AA8G368800 AALP_AA4G103800 AALP_AA4G112800 AALP_AA4G038700 AALP_AA6G129300 AALP_AA7G021400 AALP_AA2G161500 AALP_AA7G068100 AALP_AA1G281100 AALP_AA8G046400 AALP_AA4G032700 AALP_AAs53509U000100
AALP_AAs48877U000100 AALP_AA2G157000 AALP_AA3G231700 AALP_AA6G044200 AALP_AA6G143500 AALP_AA1G315700 AALP_AA6G044100 AALP_AA6G114800 AALP_AA1G293000 AALP_AA6G175000 AALP_AA5G273100 AALP_AAs73869U000100 AALP_AAs44858U000300 AALP_AA5G096100 AALP_AA8G008400 AALP_AA1G320000 AALP_AA2G150400 AALP_AA3G170300 AALP_AA2G252900 AALP_AA5G002400 AALP_AA1G295900 AALP_AA8G301900 AALP_AA5G021800 AALP_AA3G171400 AALP_AA2G142400
AALP_AA2G061200 AALP_AA6G048300 AALP_AA7G013600 AALP_AAs45452U000100 AALP_AA4G248600 AALP_AA4G236100 AALP_AA8G135000 AALP_AA3G022700 AALP_AA3G311000 AALP_AA6G156700 AALP_AA2G091000 AALP_AAs62041U000400 AALP_AAs63634U000100 AALP_AA2G199800 AALP_AA8G286500 AALP_AA1G150500 AALP_AA1G233700 AALP_AA3G199100 AALP_AA3G193000 AALP_AA2G212100 AALP_AA5G141200 AALP_AA7G094800 AALP_AA2G025400 AALP_AA7G007800 AALP_AA3G231900
AALP_AA2G080400 AALP_AA4G121100 AALP_AA3G007000 AALP_AA4G017500 AALP_AA1G335700 AALP_AA4G227600 AALP_AA5G249700 AALP_AA7G043300 AALP_AA2G017700 AALP_AA8G425900 AALP_AA7G104800 AALP_AA1G253800 AALP_AA8G243100 AALP_AA7G043200 AALP_AA1G227000 AALP_AA8G486100 AALP_AA5G226400 AALP_AA3G050400 AALP_AA7G101100 AALP_AA6G029500 AALP_AA4G078000 AALP_AA2G087900 AALP_AA6G191700 AALP_AA7G120300 AALP_AA5G007100
AALP_AA3G347000 AALP_AA7G045800 AALP_AA6G157500 AALP_AA2G207400 AALP_AA8G195100 AALP_AAs54867U000100 AALP_AA5G172500 AALP_AA2G069900 AALP_AA7G021300 AALP_AA8G130500 AALP_AA4G109300 AALP_AA8G035700 AALP_AA1G225800 AALP_AA6G147200 AALP_AA2G018800 AALP_AA5G009900 AALP_AA5G284100 AALP_AAs40503U000600 AALP_AA8G227400 AALP_AA1G229500 AALP_AAs72953U000100 AALP_AA5G009700 AALP_AA6G094500 AALP_AA7G242600 AALP_AA6G166700
AALP_AA5G275800 AALP_AA4G120000 AALP_AA5G246300 AALP_AA7G246100 AALP_AA4G187200 AALP_AA1G189300 AALP_AA3G359100 AALP_AA5G122500 AALP_AA6G069100 AALP_AA7G022400 AALP_AA6G160900 AALP_AA7G089400 AALP_AA3G296700 AALP_AA3G158400 AALP_AA1G288400 AALP_AA2G189100 AALP_AAs68934U000400 AALP_AAs67984U000300 AALP_AAs71109U000300 AALP_AA3G020000 AALP_AAs69010U000100 AALP_AA3G374700 AALP_AA2G137200 AALP_AA7G025200 AALP_AA8G091100
AALP_AA3G038700 AALP_AA8G226700 MED20 AALP_AA1G173500 AALP_AA8G515700 AALP_AAs72209U000100 AALP_AA2G048800 AALP_AA1G106200 AALP_AA6G049000 AALP_AAs64770U000100 AALP_AAs58013U000100 AALP_AA8G478100 AALP_AA8G472000 AALP_AA6G022700 AALP_AA7G018700 AALP_AA8G396800 AALP_AA8G130100 AALP_AA3G032200 AALP_AA6G064000 AALP_AA1G236500 AALP_AAs44640U000100 AALP_AA4G026000 AALP_AA3G045100 AALP_AA8G411000 AALP_AA1G075200
AALP_AAs47270U000100 AALP_AA3G320400 AALP_AA1G007600 AALP_AA7G210300 AALP_AA6G077100 AALP_AA4G022400 AALP_AA8G064300 AALP_AA7G149300 AALP_AA2G245900 AALP_AA6G271900 AALP_AA5G042700 AALP_AA3G121900 AALP_AA2G159300 AALP_AA8G441700 AALP_AA5G155400 AALP_AA5G041400 AALP_AA6G274700 AALP_AA7G078100 AALP_AA5G291500 AALP_AA1G038500 AALP_AA5G135500 AALP_AA5G085400 AALP_AA6G356200 AALP_AA3G299500 AALP_AA7G149800
AALP_AAs55026U000100 AALP_AA6G015600 AALP_AA8G287300 AALP_AA8G113500 AALP_AA3G077200 AALP_AA6G127200 AALP_AA1G238100 AALP_AA1G085200 AALP_AA3G374600 AALP_AA3G212900 AALP_AA3G302600 AALP_AA5G087800 AALP_AA1G162400 AALP_AA5G172100 AALP_AA3G005300 AALP_AA1G148200 AALP_AA7G221500 AALP_AA1G293600 AALP_AA8G221500 AALP_AAs42226U000300 MENG AALP_AA6G048000 AALP_AA7G274300
